Glycolysis in Ramlibacter agri

Class: Carbohydrate degradation. Proteins placed by automatic annotation (unreviewed entries).

Sub-pathway: D-glyceraldehyde 3-phosphate and glycerone phosphate from D-glucose
Step 2 of 4: glucose-6-phosphate isomerase (EC 5.3.1.9). Genes: pgi (HHL11_31940, A0A848HGF2)
  alpha-D-glucose 6-phosphate = beta-D-fructose 6-phosphate [RHEA:11816]
Step 3 of 4: diphosphate--fructose-6-phosphate 1-phosphotransferase (EC 2.7.1.90). Genes: pfp (HHL11_13035, A0A848H4I3)
  beta-D-fructose 6-phosphate + diphosphate = beta-D-fructose 1,6-bisphosphate + phosphate + H(+) [RHEA:13613]
Step 4 of 4: fructose-bisphosphate aldolase (EC 4.1.2.13). Genes: HHL11_03300 (A0A848H211)
  beta-D-fructose 1,6-bisphosphate = D-glyceraldehyde 3-phosphate + dihydroxyacetone phosphate [RHEA:14729]

Sub-pathway: D-glyceraldehyde 3-phosphate from glycerone phosphate
Step 1 of 1: triose-phosphate isomerase (EC 5.3.1.1). Genes: tpiA (HHL11_22005, A0A848H6M5)
  D-glyceraldehyde 3-phosphate = dihydroxyacetone phosphate [RHEA:18585]

Sub-pathway: pyruvate from D-glyceraldehyde 3-phosphate
Step 2 of 5: phosphoglycerate kinase (EC 2.7.2.3). Genes: pgk (HHL11_03280, A0A848GZN5)
  (2R)-3-phosphoglycerate + ATP = (2R)-3-phospho-glyceroyl phosphate + ADP [RHEA:14801]
Step 3 of 5: phosphoglycerate mutase (2,3-diphosphoglycerate-dependent) (EC 5.4.2.11); phosphoglycerate mutase (2,3-diphosphoglycerate-independent) (EC 5.4.2.12). Genes: gpmA (HHL11_08685, A0A848H2A8)
  (2R)-2-phosphoglycerate = (2R)-3-phosphoglycerate [RHEA:15901]
Step 4 of 5: phosphopyruvate hydratase (EC 4.2.1.11). Genes: eno (HHL11_21595, A0A848HFG7)
  (2R)-2-phosphoglycerate = phosphoenolpyruvate + H2O [RHEA:10164]
Step 5 of 5: pyruvate kinase (EC 2.7.1.40). Genes: pyk (HHL11_03295, A0A848GZJ7)
  pyruvate + ATP = phosphoenolpyruvate + ADP + H(+) [RHEA:18157]

Not placed at a step:
Other members. Genes: HHL11_16885 (A0A848H7G9)
